Pyridoxal 5'-phosphate biosynthesis in Piedraia hortae CBS 480.64

Class: Cofactor biosynthesis. Proteins placed by automatic annotation (unreviewed entries).

Member: pyridoxal 5'-phosphate synthase (glutamine hydrolyzing) (EC 4.3.3.6). Genes: K470DRAFT_256509 (A0A6A7C5J1)
  aldehydo-D-ribose 5-phosphate + D-glyceraldehyde 3-phosphate + L-glutamine = pyridoxal 5'-phosphate + L-glutamate + phosphate + 3 H2O + H(+) [RHEA:31507]
